Urate degradation in Paenibacillus xylanivorans

Class: Purine metabolism. Proteins placed by automatic annotation (unreviewed entries).

Sub-pathway: (S)-allantoin from urate
Step 3 of 3: 2-oxo-4-hydroxy-4-carboxy-5-ureidoimidazoline decarboxylase (EC 4.1.1.97). Genes: AMS66_09450 (A0A0N0C533)
  5-hydroxy-2-oxo-4-ureido-2,5-dihydro-1H-imidazole-5-carboxylate + H(+) = (S)-allantoin + CO2 [RHEA:26301]
